Glycolysis / Gluconeogenesis - Campylobacter porcelli
KEGG pathway camy00010
Organism: Campylobacter porcelli (Prokaryotes > Bacteria > Campylobacterota > Campylobacter)
The steps and any description are KEGG's general ones. This genome's genes are matched to them by orthology.
Class: Metabolism > Carbohydrate metabolism

[Gluconeogenesis, oxaloacetate => fructose-6P (module M00003, complete in this genome)]
Step 1: Oxaloacetate => Phosphoenolpyruvate. ATP + Oxaloacetate <=> ADP + Phosphoenolpyruvate + CO2 (R00341, EC 4.1.1.49). Catalysed by phosphoenolpyruvate carboxykinase (ATP): pckA (CSUIS_0505).
Step 2: Phosphoenolpyruvate <=> 2-Phospho-D-glycerate. 2-Phospho-D-glycerate <=> Phosphoenolpyruvate + H2O (R00658, EC 4.2.1.11). Catalysed by enolase 1/2/3: eno (CSUIS_0105).
Step 3: 2-Phospho-D-glycerate <=> 3-Phospho-D-glycerate (R01518, EC 5.4.2.12). Catalysed by 2,3-bisphosphoglycerate-independent phosphoglycerate mutase: pgm (CSUIS_1251).
Step 4: 3-Phospho-D-glycerate <=> 3-Phospho-D-glyceroyl phosphate. ATP + 3-Phospho-D-glycerate <=> ADP + 3-Phospho-D-glyceroyl phosphate (R01512, EC 2.7.2.3). Catalysed by phosphoglycerate kinase: pgk (CSUIS_0370).
Step 5: 3-Phospho-D-glyceroyl phosphate <=> D-Glyceraldehyde 3-phosphate. D-Glyceraldehyde 3-phosphate + Orthophosphate + NAD+ <=> 3-Phospho-D-glyceroyl phosphate + NADH + H+ (R01061, EC 1.2.1.12). Catalysed by glyceraldehyde 3-phosphate dehydrogenase (phosphorylating): gapA (CSUIS_0369).
Step 6: D-Glyceraldehyde 3-phosphate <=> Glycerone phosphate (R01015, EC 5.3.1.1). Catalysed by triosephosphate isomerase (TIM): tpiA (CSUIS_0371).
Step 7: Glycerone phosphate + D-Glyceraldehyde 3-phosphate <=> D-Fructose 1,6-bisphosphate. D-Fructose 1,6-bisphosphate <=> Glycerone phosphate + D-Glyceraldehyde 3-phosphate (R01068, EC 4.1.2.13). Catalysed by fructose-bisphosphate aldolase, class II: fbaA (CSUIS_1086).
Step 8: D-Fructose 1,6-bisphosphate => D-Fructose 6-phosphate. D-Fructose 1,6-bisphosphate + H2O <=> D-Fructose 6-phosphate + Orthophosphate (R00762, EC 3.1.3.11). Catalysed by fructose-1,6-bisphosphatase I: fbp (CSUIS_1005).

[Glycolysis (Embden-Meyerhof pathway), glucose => pyruvate (module M00001, partly present)]
Step 1: alpha-D-Glucose => alpha-D-Glucose 6-phosphate. Reaction R01786 or R02189 or R09085. No gene is listed for this step.
Step 2: alpha-D-Glucose 6-phosphate <=> D-Fructose 6-phosphate (R13199, EC 5.3.1.9). Catalysed by glucose-6-phosphate isomerase: pgi (CSUIS_1053).
Step 3: D-Fructose 6-phosphate => D-Fructose 1,6-bisphosphate. Reaction R00756 or R05805. No gene is listed for this step.
Step 4: D-Fructose 1,6-bisphosphate <=> Glycerone phosphate + D-Glyceraldehyde 3-phosphate. Reaction R01068 (fbaA), as in step 7 of module M00003.
Step 5: Glycerone phosphate <=> D-Glyceraldehyde 3-phosphate. Reaction R01015 (tpiA), as in step 6 of module M00003.
Step 6: D-Glyceraldehyde 3-phosphate <=> 3-Phospho-D-glyceroyl phosphate. Reaction R01061 (gapA), as in step 5 of module M00003.
Step 7: 3-Phospho-D-glyceroyl phosphate <=> 3-Phospho-D-glycerate. Reaction R01512 (pgk), as in step 4 of module M00003.
Step 8: 3-Phospho-D-glycerate <=> 2-Phospho-D-glycerate. Reaction R01518 (pgm), as in step 3 of module M00003.
Step 9: 2-Phospho-D-glycerate <=> Phosphoenolpyruvate. Reaction R00658 (eno), as in step 2 of module M00003.
Step 10: Phosphoenolpyruvate => Pyruvate. ATP + Pyruvate <=> ADP + Phosphoenolpyruvate (R00200, EC 2.7.1.40). Catalysed by pyruvate kinase: pykF (CSUIS_0331).

[Further reactions]
  Pyruvate <=> Acetyl-CoA. 2 Reduced ferredoxin + Acetyl-CoA + CO2 + 2 H+ <=> 2 Oxidized ferredoxin + Pyruvate + CoA (R01196, EC 1.2.7.1, 1.2.7.11). Catalysed by 2-oxoglutarate/2-oxoacid ferredoxin oxidoreductase subunit alpha: oorA (CSUIS_0899); 2-oxoglutarate/2-oxoacid ferredoxin oxidoreductase subunit beta: oorB (CSUIS_0898); pyruvate-ferredoxin/flavodoxin oxidoreductase: por (CSUIS_0425).
  alpha-D-Glucose 6-phosphate <=> beta-D-Glucose 6-phosphate (R02739, EC 5.3.1.9). Catalysed by glucose-6-phosphate isomerase: pgi.
  alpha-D-Glucose 6-phosphate <=> beta-D-Fructose 6-phosphate (R02740, EC 5.3.1.9). Catalysed by glucose-6-phosphate isomerase: pgi.
  Ethanol <=> Acetaldehyde. Ethanol + NADP+ <=> Acetaldehyde + NADPH + H+ (R00746, EC 1.1.1.2). Catalysed by alcohol dehydrogenase (NADP+): CSUIS_1556.
  D-Glucose 1-phosphate <=> alpha-D-Glucose 6-phosphate (R00959, EC 5.4.2.2). Catalysed by phosphomannomutase / phosphoglucomutase: CSUIS_1034.

[Modules complete in this genome]
  Glycolysis, core module involving three-carbon compounds (M00002)
  Gluconeogenesis, oxaloacetate => fructose-6P (M00003)
  Pyruvate oxidation, pyruvate => acetyl-CoA (M00307)
